1-deoxy-D-xylulose 5-phosphate biosynthesis in Hoeflea phototrophica DFL-43

Class: Metabolic intermediate biosynthesis. Proteins placed by automatic annotation (unreviewed entries).

Sub-pathway: 1-deoxy-D-xylulose 5-phosphate from D-glyceraldehyde 3-phosphate and pyruvate
Step 1 of 1: 1-deoxy-D-xylulose-5-phosphate synthase (EC 2.2.1.7). Genes: dxs (HPDFL43_03926, A9DA23), dxs (HPDFL43_03394, A9DDR8)
  D-glyceraldehyde 3-phosphate + pyruvate + H(+) = 1-deoxy-D-xylulose 5-phosphate + CO2 [RHEA:12605]
